Protoporphyrin-IX biosynthesis in Daphnia similis

Class: Porphyrin-containing compound metabolism. Proteins placed by automatic annotation (unreviewed entries).

Other members. Genes: EOG090X04L5 (A0A4Y7LT00)
